Gluconeogenesis in Frisingicoccus caecimuris

Class: Carbohydrate biosynthesis. Proteins placed by automatic annotation (unreviewed entries).

Member: fructose-bisphosphatase (EC 3.1.3.11). Genes: fbp (EV212_101460, A0A4R2LLS8)
  beta-D-fructose 1,6-bisphosphate + H2O = beta-D-fructose 6-phosphate + phosphate [RHEA:11064]
Member: glucose-6-phosphate isomerase (EC 5.3.1.9). Genes: pgi (EV212_10631, A0A4R2LM25)
  alpha-D-glucose 6-phosphate = beta-D-fructose 6-phosphate [RHEA:11816]
Member: triose-phosphate isomerase (EC 5.3.1.1). Genes: tpiA (EV212_101136, A0A4R2LE46)
  D-glyceraldehyde 3-phosphate = dihydroxyacetone phosphate [RHEA:18585]
Member: phosphoenolpyruvate carboxykinase (ATP) (EC 4.1.1.49). Genes: EV212_1203 (A0A4R2L7D1)
  oxaloacetate + ATP = phosphoenolpyruvate + ADP + CO2 [RHEA:18617]
Member: L-serine ammonia-lyase (EC 4.3.1.17). Genes: EV212_10236 (A0A4R2LJX2)
  L-serine = pyruvate + NH4(+) [RHEA:19169]
